A KEGG organism pathway
Organism: Methylobacter sp. S3L5C (Prokaryotes > Bacteria > other Gammaproteobacteria > Methylobacter)
Derived from the reference map by orthology, which does not show that the pathway is active here.

[Reaction sequence 1]
1) L-Aspartate => Iminoaspartate. L-Aspartate + Oxygen <=> Iminoaspartate + Hydrogen peroxide (R00481, EC 1.4.3.16). Catalysed by L-aspartate oxidase: nadB (KKZ03_17415).
2) Iminoaspartate => Quinolinate. Quinolinate + 2 H2O + Orthophosphate <=> Iminoaspartate + Glycerone phosphate (R04292, EC 2.5.1.72). Catalysed by quinolinate synthase: nadA (KKZ03_21350).
3) Quinolinate => Nicotinate D-ribonucleotide. Nicotinate D-ribonucleotide + Diphosphate + CO2 <=> Quinolinate + 5-Phospho-alpha-D-ribose 1-diphosphate (R03348, EC 2.4.2.19). Catalysed by nicotinate-nucleotide pyrophosphorylase (carboxylating): nadC (KKZ03_07185).
4) Nicotinate D-ribonucleotide <=> Deamino-NAD+. ATP + Nicotinate D-ribonucleotide <=> Diphosphate + Deamino-NAD+ (R03005, EC 2.7.7.18). Catalysed by nicotinate-nucleotide adenylyltransferase: nadD (KKZ03_17735).
5) Deamino-NAD+ => NAD+. ATP + Deamino-NAD+ + L-Glutamine + H2O <=> AMP + Diphosphate + NAD+ + L-Glutamate (R00257, EC 6.3.5.1). Catalysed by NAD+ synthase (glutamine-hydrolysing): KKZ03_01980.

[Further reactions]
- Succinate semialdehyde => Succinate. Succinate semialdehyde + NAD+ + H2O <=> Succinate + NADH + H+ (R00713, EC 1.2.1.16). Catalysed by succinate-semialdehyde dehydrogenase / glutarate-semialdehyde dehydrogenase: KKZ03_21035.
- Succinate semialdehyde => Succinate. Succinate semialdehyde + NADP+ + H2O <=> Succinate + NADPH + H+ (R00714, EC 1.2.1.16, 1.2.1.79). Catalysed by succinate-semialdehyde dehydrogenase / glutarate-semialdehyde dehydrogenase: KKZ03_21035.
- Nicotinate D-ribonucleotide => Nicotinate D-ribonucleoside. Nicotinate D-ribonucleotide + H2O <=> Nicotinate D-ribonucleoside + Orthophosphate (R03346, EC 3.1.3.5). Catalysed by 5'-nucleotidase: KKZ03_17590, KKZ03_17870; 5'/3'-nucleotidase: surE (KKZ03_03505).
- Deamino-NAD+ => Nicotinate D-ribonucleotide. Deamino-NAD+ + H2O <=> AMP + Nicotinate D-ribonucleotide (R03004, EC 3.6.1.9). Catalysed by nucleoside triphosphate diphosphatase: mazG (KKZ03_17630).
- NAD+ => Nicotinamide D-ribonucleotide. NAD+ + H2O <=> AMP + Nicotinamide D-ribonucleotide (R00103, EC 3.6.1.9). Catalysed by nucleoside triphosphate diphosphatase: mazG.
- Nicotinamide D-ribonucleotide <=> NAD+. ATP + Nicotinamide D-ribonucleotide <=> Diphosphate + NAD+ (R00137, EC 2.7.7.18). Catalysed by nicotinate-nucleotide adenylyltransferase: nadD.
- NAD+ => NADP+. ATP + NAD+ <=> ADP + NADP+ (R00104, EC 2.7.1.23). Catalysed by NAD+ kinase: KKZ03_14540.
- NAD+ <=> NADP+. NADPH + NAD+ + H+ <=> NADP+ + NADH + H+ (R13176, EC 7.1.1.1). Catalysed by proton-translocating NAD(P)+ transhydrogenase subunit alpha: KKZ03_09050; proton-translocating NAD(P)+ transhydrogenase subunit beta: pntB (KKZ03_09045).
- Nicotinamide D-ribonucleotide => Nicotinate D-ribonucleotide. Nicotinamide D-ribonucleotide + H2O <=> Nicotinate D-ribonucleotide + Ammonia (R02322, EC 3.5.1.42). Catalysed by nicotinamide-nucleotide amidase: KKZ03_00415.
- Nicotinamide D-ribonucleotide => Nicotinamide-beta-riboside. Nicotinamide D-ribonucleotide + H2O <=> Nicotinamide-beta-riboside + Orthophosphate (R02323, EC 3.1.3.5). Catalysed by 5'-nucleotidase: KKZ03_17590, KKZ03_17870; 5'/3'-nucleotidase: surE.

This pathway is Nicotinate and nicotinamide metabolism - Methylobacter sp. S3L5C.
KEGG pathway mesl00760
Class: Metabolism > Metabolism of cofactors and vitamins

[Modules complete in this genome]
- NAD biosynthesis, aspartate => quinolinate => NAD (M00115)
